EMBL GEMs Bordetella trematum H044680328: Amino Acid Metabolism
Organism: Bordetella trematum H044680328
3 reactions and 4 genes.
The model file names no subsystems; reactions are grouped by the subsystem or pathway that their identifiers have in BiGG, VMH, KEGG or MetaCyc, so a group may be only a fragment of its pathway.

reaction | equation | compartment | EC | gene rule | PMID
CSPMDDH: Carboxyspermidine dehydrogenase | L-Aspartate 4-semialdehyde + H+ + NADPH + Putrescine -> H2O + NADP+ + Carboxyspermidine | cytosol | 1.5.1.43 | DY259_RS18455 | -
CSPMDDC: Carboxynorspermidine decarboxylase | H+ + Carboxyspermidine -> CO2 + Spermidine | cytosol | 4.1.1.96 | nspC | -
ORNTAC: Ornithine transacetylase | N2-Acetyl-L-ornithine + L-Glutamate <-> N-Acetyl-L-glutamate + Ornithine | cytosol | 2.3.1.35 | DY259_RS03160 or argJ | -

Genes: nspC, DY259_RS18455, DY259_RS03160, argJ